A KEGG organism pathway
Organism: Purpureocillium lilacinum (Eukaryotes > Fungi > Ascomycetes > Sordariomycetes)
The steps and any description are KEGG's general ones. This genome's genes are matched to them by orthology.

Genes
- PLICBS_006078 (28884874): uncharacterized protein [K03657; EC 5.6.2.4]
- PLICBS_002297 (90642691): RING-box protein 1 [K03868; EC 2.3.2.32]
- PLICBS_000626 (28883397): uncharacterized protein [K10609]
- PLICBS_003692 (28888509): uncharacterized protein [K10610]
- PLICBS_005995 (28884781): uncharacterized protein [K10838]
- PLICBS_003764 (28888591): uncharacterized protein [K10838]
- PLICBS_002896 (28887657): uncharacterized protein [K10839]
- PLICBS_004881 (28890789): uncharacterized protein [K10570]
- PLICBS_007850 (28886371): uncharacterized protein [K10841]
- PLICBS_004524 (28891181): DNA-directed RNA polymerase II subunit rpb1 [K03006; EC 2.7.7.6]
- PLICBS_003896 (28892974): DNA-dependent RNA polymerase II [K03010; EC 2.7.7.6]
- PLICBS_008244 (28889303): 45 kDa subunit of RNA polymerase II [K03011]
- PLICBS_007179 (28885643): RNA polymerase B [K03012]
- PLICBS_000774 (28883238): DNA-directed RNA polymerases II 24 kDa polypeptide (RNA polymerase II subunit 5) [K03013]
- PLICBS_003123 (28887908): DNA-directed RNA polymerases I II and III subunit RPABC2 [K03014]
- PLICBS_007078 (28885524): DNA-directed RNA polymerase II subunit [K03015]
- PLICBS_004658 (28891022): DNA-directed RNA polymerases I, II, and III subunit RPABC3 [K03016]
- PLICBS_003200 (28887986): uncharacterized protein [K03017]
- PLICBS_004495 (28891209): DNA-directed RNA Polymerase II subunit L [K03007]
- PLICBS_009419 (28890082): DNA-directed RNA polymerase II core subunit [K03008]
- PLICBS_008710 (28889877): TFIIH complex serine/threonine-protein kinase subunit kin28 [K02202; EC 2.7.11.22, 2.7.11.23]
- PLICBS_009982 (28892267): TFIIH/NER complex subunit [K10842]
- PLICBS_005299 (28884022): uncharacterized protein [K06634]
- PLICBS_002992 (28887760): transcription factor TFIIH complex ERCC-3 subunit [K10843; EC 5.6.2.4]
- PLICBS_002318 (28887015): DNA-dependent ATPase of the nucleotide excision repair factor 4 complex [K10844; EC 5.6.2.3]
- PLICBS_005013 (90642978): TFIIH complex subunit tfb5 [K10845]
- PLICBS_002335 (28887034): RNA polymerase II transcription factor B subunit 1 [K03141]
- PLICBS_008539 (28888976): uncharacterized protein [K03142]
- PLICBS_009272 (28888850): RNA polymerase II transcription factor B subunit 4 [K03143]
- PLICBS_005949 (28884736): RNA polymerase II transcription factor B 52 kDa subunit [K03144]
- PLICBS_004507 (28891196): DNA repair protein rad2 [K10846]
- PLICBS_008109 (28889452): uncharacterized protein [K10847]
- PLICBS_004969 (28890683): replication factor A protein 1 [K07466]
- PLICBS_000835 (28883169): replication factor A protein 2 [K10739]
- PLICBS_008958 (90643386): uncharacterized protein [K10740]
- PLICBS_001352 (28882633): uncharacterized protein [K10848; EC 3.1.-.-]
- PLICBS_007725 (28886239): ssDNA endonuclease and repair protein rad10 [K10849]
- PLICBS_009341 (28890004): DNA-directed DNA polymerase delta [K02327; EC 2.7.7.7]
- PLICBS_009330 (28889992): uncharacterized protein [K02328]
- PLICBS_004673 (28891007): uncharacterized protein [K03504]
- PLICBS_008570 (28888948): uncharacterized protein [K03505]
- PLICBS_005537 (28884270): DNA polymerase epsilon catalytic subunit [K02324; EC 2.7.7.7]
- PLICBS_010354 (28891587): DNA-directed DNA polymerase epsilon, subunit B [K02325; EC 2.7.7.7]
- PLICBS_007120 (28885573): uncharacterized protein [K02326; EC 2.7.7.7]
- PLICBS_001116 (28882858): uncharacterized protein [K03506; EC 2.7.7.7]
- PLICBS_007259 (28885732): proliferating cell nuclear antigen [K04802]
- PLICBS_008405 (28889127): uncharacterized protein [K10754]
- PLICBS_007091 (28885537): subunit of heteropentameric Replication factor C (RF-C) [K10755]
- PLICBS_009373 (28890036): replication factor C subunit 4 [K10755]
- PLICBS_008562 (28888956): uncharacterized protein [K10756]
- PLICBS_008403 (28889129): replication factor C (RF-C) subunit [K10756]
- PLICBS_000701 (28883317): uncharacterized protein [K10747; EC 6.5.1.1, 6.5.1.6, 6.5.1.7]

The pathway described above: Nucleotide excision repair - Purpureocillium lilacinum
KEGG pathway plj03420
Class: Genetic Information Processing > Replication and repair
